Pyridoxal 5'-phosphate biosynthesis in Yarrowia lipolytica CLIB122

Class: Cofactor biosynthesis. Proteins placed by automatic annotation (unreviewed entries).

Member: pyridoxal 5'-phosphate synthase (glutamine hydrolyzing) (EC 4.3.3.6). Genes: YALI0_C24255g (Q6CAU5)
  aldehydo-D-ribose 5-phosphate + D-glyceraldehyde 3-phosphate + L-glutamine = pyridoxal 5'-phosphate + L-glutamate + phosphate + 3 H2O + H(+) [RHEA:31507]
